Folate biosynthesis in Methylotuvimicrobium alcaliphilum 20Z

Genome GCF_000968535.2 (Gammaproteobacteria); 9 of 9 orthologous groups present.

- FolE, GTP cyclohydrolase I (COG0302; EC 3.5.4.16): MEALZ_RS10010 (WP_014148516.1, 180 aa)
  GTP + H2O = 7,8-dihydroneopterin 3'-triphosphate + formate + H(+)
- FolE2, GTP cyclohydrolase II (COG1469; EC 3.5.4.16): MEALZ_RS04020 (WP_014147326.1, 270 aa)
  GTP + H2O = 7,8-dihydroneopterin 3'-triphosphate + formate + H(+)
- NIF3, GTP cyclohydrolase II (COG0327; EC 3.5.4.16): MEALZ_RS14095 (WP_014149324.1, 254 aa)
  GTP + H2O = 7,8-dihydroneopterin 3'-triphosphate + formate + H(+)
- PhoA, Alkaline phosphatase (COG1785; EC 3.1.3.1): MEALZ_RS17495 (WP_014149983.1, 538 aa)
  a phosphate monoester + H2O = an alcohol + phosphate
- FolB, Dihydroneopterin aldolase (COG1539; EC 4.1.2.25): MEALZ_RS00435 (WP_014146608.1, 117 aa)
  7,8-dihydroneopterin = 6-hydroxymethyl-7,8-dihydropterin + glycolaldehyde
- FolK, 7,8-dihydro-6-hydroxymethylpterin-pyrophosphokinase (COG0801; EC 2.7.6.3): MEALZ_RS00430 (WP_014146607.1, 171 aa), MEALZ_RS03250 (WP_014147169.1, 166 aa)
  6-hydroxymethyl-7,8-dihydropterin + ATP = (7,8-dihydropterin-6-yl)methyl diphosphate + AMP + H(+)
- FolP, Dihydropteroate synthase (COG0294; EC 2.5.1.15): MEALZ_RS07930 (WP_014148107.1, 278 aa), MEALZ_RS07940 (WP_014148109.1, 462 aa)
  (7,8-dihydropterin-6-yl)methyl diphosphate + 4-aminobenzoate = 7,8-dihydropteroate + diphosphate
- FolC, Folylpolyglutamate synthase/Dihydrofolate synthase (COG0285; EC 6.3.2.12;EC 6.3.2.17): MEALZ_RS07255 (WP_014147968.1, 423 aa)
  7,8-dihydropteroate + L-glutamate + ATP = 7,8-dihydrofolate + ADP + phosphate + H(+); (6S)-5,6,7,8-tetrahydrofolyl-(gamma-L-Glu)(n) + L-glutamate + ATP = (6S)-5,6,7,8-tetrahydrofolyl-(gamma-L-Glu)(n+1) + ADP + phosphate + H(+)
- FolA, Dihydrofolate reductase (COG0262; EC 1.5.1.3): MEALZ_RS18785 (WP_046061255.1, 163 aa)
  (6S)-5,6,7,8-tetrahydrofolate + NADP(+) = 7,8-dihydrofolate + NADPH + H(+)
